A KEGG organism pathway
Organism: Penicillium oxalicum (Eukaryotes > Fungi > Ascomycetes > Eurotiomycetes)
Derived from the reference map by orthology, which does not show that the pathway is active here.
Only part of this genome's gene assignments is listed here.

## Reactions
  13-Desoxypaxilline => Paxilline. 13-Desoxypaxilline + NADPH + H+ + Oxygen <=> Paxilline + NADP+ + H2O (R10359, EC 1.14.13.-). Catalysed by cytochrome P450 monooxygenase: POX_c04253.
  13-Desoxypaxilline => Paspalicine. 13-Desoxypaxilline + NADPH + Oxygen + H+ <=> Paspalicine + NADP+ + 2 H2O (R10361). Catalysed by cytochrome P450 monooxygenase: POX_c04253.
  Paspalicine => Paspalinine. Paspalicine + Oxygen + NADPH + H+ <=> Paspalinine + NADP+ + H2O (R10362, EC 1.14.13.-). Catalysed by cytochrome P450 monooxygenase: POX_c04253.

Name of this pathway: Indole diterpene alkaloid biosynthesis - Penicillium oxalicum
KEGG pathway pou00403
Class: Metabolism > Biosynthesis of other secondary metabolites
